# Methane metabolism - Streptomyces globisporus
KEGG pathway sgb00680
Organism: Streptomyces globisporus (Prokaryotes > Bacteria > Actinomycetota > Streptomyces)
Genes are placed on KEGG's reference pathway by orthology. The organism may not use every step.
Class: Metabolism > Energy metabolism

Methane is metabolized principally by methanotrophs and methanogens in the global carbon cycle. Methanotrophs consume methane as the only source of carbon, while methanogens produce methane as a metabolic byproduct. Methylotrophs, which are microorganisms that can obtain energy for growth by oxidizing one-carbon compounds, such as methanol and methane, are situated between methanotrophs and methanogens. Methanogens can obtain energy for growth by converting a limited number of substrates to methane under anaerobic conditions. Three types of methanogenic pathways are known: CO2 to methane, methanol to methane, and acetate to methane. Methanogens use 2-mercaptoethanesulfonate (CoM; coenzyme M) as the terminal methyl carrier in methanogenesis and have four enzymes for CoM biosynthesis. Coenzyme B-Coenzyme M heterodisulfide reductase (Hdr), requiring for the final reaction steps of methanogenic pathway, is divided into two types: cytoplasmic HdrABC in most methanogens and membrane-bound HdrED in Methanosarcina species. In methanotrophs and methyltrophs methane is oxidized to form formaldehyde, which is at the diverging point for further oxidation to CO2 for energy source and assimilation for biosynthesis. There are three pathways that convert formaldehyde to C2 or C3 compounds: serine pathway, ribulose monophosphate pathway, and xylulose monophosphate pathway. The first two pathways are found in prokaryotes and the third is found in yeast. As a special case of methylotrophs, various amines can be used as carbon sources in trimethylamine metabolism.

Serine biosynthesis, glycerate-3P => serine (module M00020, complete in this genome):
(1) 3-Phospho-D-glycerate => 3-Phosphonooxypyruvate. 3-Phospho-D-glycerate + NAD+ <=> 3-Phosphonooxypyruvate + NADH + H+ (R01513, EC 1.1.1.95). Catalysed by D-3-phosphoglycerate dehydrogenase / 2-oxoglutarate reductase: WQO_25495, WQO_33395.
(2) 3-Phosphonooxypyruvate => O-Phospho-L-serine. O-Phospho-L-serine + 2-Oxoglutarate <=> 3-Phosphonooxypyruvate + L-Glutamate (R04173, EC 2.6.1.52). Catalysed by phosphoserine aminotransferase: WQO_20195.
(3) O-Phospho-L-serine => L-Serine. O-Phospho-L-serine + H2O <=> L-Serine + Orthophosphate (R00582, EC 3.1.3.3). Catalysed by phosphoserine phosphatase: WQO_06880.

F420 biosynthesis, archaea (module M00378, partly present):
(1) 5-Amino-6-(1-D-ribitylamino)uracil => 5-Amino-5-(4-hydroxybenzyl)-6-(D-ribitylimino)-5,6-dihydrouracil. 5-Amino-6-(1-D-ribitylamino)uracil + L-Tyrosine + S-Adenosyl-L-methionine <=> 5-Amino-5-(4-hydroxybenzyl)-6-(D-ribitylimino)-5,6-dihydrouracil + Iminoglycine + L-Methionine + 5'-Deoxyadenosine (R12161, EC 2.5.1.147). Catalysed by FO synthase: fbiC (WQO_14275).
(2) 5-Amino-5-(4-hydroxybenzyl)-6-(D-ribitylimino)-5,6-dihydrouracil => 7,8-Didemethyl-8-hydroxy-5-deazariboflavin. 5-Amino-5-(4-hydroxybenzyl)-6-(D-ribitylimino)-5,6-dihydrouracil + S-Adenosyl-L-methionine <=> 7,8-Didemethyl-8-hydroxy-5-deazariboflavin + Ammonia + L-Methionine + 5'-Deoxyadenosine (R12162, EC 4.3.1.32). Catalysed by FO synthase: fbiC.
(3) New starting compound: (2S)-2-Phospholactate => (2S)-Lactyl-2-diphospho-5'-guanosine. (2S)-2-Phospholactate + GTP <=> (2S)-Lactyl-2-diphospho-5'-guanosine + Diphosphate (R09397, EC 2.7.7.68). Catalysed by 2-phospho-L-lactate/phosphoenolpyruvate guanylyltransferase: WQO_25885.
(4) (2S)-Lactyl-2-diphospho-5'-guanosine + 7,8-Didemethyl-8-hydroxy-5-deazariboflavin => Coenzyme F420-0. 7,8-Didemethyl-8-hydroxy-5-deazariboflavin + (2S)-Lactyl-2-diphospho-5'-guanosine <=> Coenzyme F420-0 + GMP (R09398, EC 2.7.8.28). Catalysed by LPPG:FO 2-phospho-L-lactate transferase: WQO_13015.
(5) Coenzyme F420-0 => Coenzyme F420-1. Coenzyme F420-0 + GTP + L-Glutamate <=> Coenzyme F420-1 + GDP + Orthophosphate (R09399, EC 6.3.2.31). Catalysed by dehydro coenzyme F420 reductase / coenzyme F420-0:L-glutamate ligase / coenzyme F420-1:gamma-L-glutamate ligase: WQO_13020.
(6) Coenzyme F420-1 => Coenzyme F420. Coenzyme F420-1 + GTP + L-Glutamate <=> Coenzyme F420 + GDP + Orthophosphate (R09400, EC 6.3.2.34). Catalysed by dehydro coenzyme F420 reductase / coenzyme F420-0:L-glutamate ligase / coenzyme F420-1:gamma-L-glutamate ligase: WQO_13020.

Formaldehyde assimilation, ribulose monophosphate pathway (module M00345, partly present):
(1) D-Ribulose 5-phosphate + Formaldehyde => D-arabino-Hex-3-ulose 6-phosphate. Reaction R05338. No gene is listed for this step.
(2) D-arabino-Hex-3-ulose 6-phosphate => D-Fructose 6-phosphate. Reaction R05339. No gene is listed for this step.
(3) D-Fructose 6-phosphate => D-Fructose 1,6-bisphosphate. ATP + D-Fructose 6-phosphate <=> ADP + D-Fructose 1,6-bisphosphate (R00756, EC 2.7.1.11). Catalysed by ATP-dependent phosphofructokinase / diphosphate-dependent phosphofructokinase: WQO_04085, WQO_24955.
(4) D-Fructose 1,6-bisphosphate <=> D-Glyceraldehyde 3-phosphate. D-Fructose 1,6-bisphosphate <=> Glycerone phosphate + D-Glyceraldehyde 3-phosphate (R01068, EC 4.1.2.13). Catalysed by fructose-bisphosphate aldolase, class II: WQO_18625, WQO_33150.

Further reactions:
* Glycine => L-Serine. 5,10-Methylenetetrahydrofolate + Glycine + H2O <=> Tetrahydrofolate + L-Serine (R00945, EC 2.1.2.1). Catalysed by glycine hydroxymethyltransferase: glyA (WQO_24495), WQO_24660, WQO_25265.
* 2-Phospho-D-glycerate <=> Phosphoenolpyruvate. 2-Phospho-D-glycerate <=> Phosphoenolpyruvate + H2O (R00658, EC 4.2.1.11). Catalysed by enolase 1/2/3: eno (WQO_01450), eno (WQO_13335).
* Phosphoenolpyruvate => Oxaloacetate. Orthophosphate + Oxaloacetate <=> H2O + Phosphoenolpyruvate + CO2 (R00345, EC 4.1.1.31). Catalysed by phosphoenolpyruvate carboxylase: WQO_13640.
* Oxaloacetate => (S)-Malate. (S)-Malate + NAD+ <=> Oxaloacetate + NADH + H+ (R00342, EC 1.1.1.37). Catalysed by malate dehydrogenase: WQO_22020.
* 5,10-Methylenetetrahydromethanopterin => 5-Methyl-5,6,7,8-tetrahydromethanopterin. 5,10-Methylenetetrahydromethanopterin + Reduced coenzyme F420 <=> 5-Methyl-5,6,7,8-tetrahydromethanopterin + Coenzyme F420 (R04464, EC 1.5.98.2). Catalysed by 5,10-methylenetetrahydromethanopterin reductase: WQO_00840.
* Acetate <=> Acetyl phosphate. ATP + Acetate <=> ADP + Acetyl phosphate (R00315, EC 2.7.2.1). Catalysed by acetate kinase: WQO_24945, WQO_32795.
* Acetyl phosphate <=> Acetyl-CoA. Acetyl-CoA + Orthophosphate <=> CoA + Acetyl phosphate (R00230, EC 2.3.1.8). Catalysed by phosphate acetyltransferase: WQO_24950.
* Acetate <=> Acetyl-CoA. ATP + Acetate + CoA <=> AMP + Diphosphate + Acetyl-CoA (R00235, EC 6.2.1.1). Catalysed by acetyl-CoA synthetase: WQO_00135, WQO_19255, WQO_28615.
* D-Glyceraldehyde 3-phosphate => (5-Formylfuran-3-yl)methyl phosphate. (5-Formylfuran-3-yl)methyl phosphate + Orthophosphate + 2 H2O <=> 2 D-Glyceraldehyde 3-phosphate (R10935, EC 4.2.3.153). Catalysed by (5-formylfuran-3-yl)methyl phosphate synthase: WQO_03045.
* (2R)-O-Phospho-3-sulfolactate => (2R)-3-Sulfolactate. (2R)-O-Phospho-3-sulfolactate + H2O <=> (2R)-3-Sulfolactate + Orthophosphate (R05789, EC 3.1.3.71). Catalysed by 2-phosphosulfolactate phosphatase: WQO_31825.
* (2R)-3-Sulfolactate => 3-Sulfopyruvate. (2R)-3-Sulfolactate + NAD+ <=> 3-Sulfopyruvate + NADH + H+ (R07136, EC 1.1.1.37). Catalysed by malate dehydrogenase: WQO_22020.
* D-Fructose 1,6-bisphosphate => D-Fructose 6-phosphate. D-Fructose 1,6-bisphosphate + H2O <=> D-Fructose 6-phosphate + Orthophosphate (R00762, EC 3.1.3.11). Catalysed by fructose-1,6-bisphosphatase II: WQO_23055.
* L-Serine => 5,10-Methylenetetrahydromethanopterin. L-Serine + 5,6,7,8-Tetrahydromethanopterin <=> 5,10-Methylenetetrahydromethanopterin + Glycine + H2O (R09099, EC 2.1.2.1). Catalysed by glycine hydroxymethyltransferase: glyA, WQO_24660, WQO_25265.
* 2-Phospho-D-glycerate <=> 3-Phospho-D-glycerate (R01518, EC 5.4.2.11). Catalysed by 2,3-bisphosphoglycerate-dependent phosphoglycerate mutase: WQO_15600.
* Phosphoenolpyruvate => Enolpyruvoyl-2-diphospho-5'-guanosine. Phosphoenolpyruvate + GTP <=> Enolpyruvoyl-2-diphospho-5'-guanosine + Diphosphate (R12646, EC 2.7.7.105). Catalysed by 2-phospho-L-lactate/phosphoenolpyruvate guanylyltransferase: WQO_25885.
* Enolpyruvoyl-2-diphospho-5'-guanosine + 7,8-Didemethyl-8-hydroxy-5-deazariboflavin => Dehydro coenzyme F420-0. Enolpyruvoyl-2-diphospho-5'-guanosine + 7,8-Didemethyl-8-hydroxy-5-deazariboflavin <=> GMP + Dehydro coenzyme F420-0 (R12648, EC 2.7.8.28). Catalysed by LPPG:FO 2-phospho-L-lactate transferase: WQO_13015.
* Dehydro coenzyme F420-0 => Coenzyme F420-0. Coenzyme F420-0 + FMN <=> Dehydro coenzyme F420-0 + Reduced FMN (R12720, EC 1.3.8.17). Catalysed by dehydro coenzyme F420 reductase / coenzyme F420-0:L-glutamate ligase / coenzyme F420-1:gamma-L-glutamate ligase: WQO_13020.
* Formate => CO2. Formate + NAD+ <=> H+ + CO2 + NADH (R00519, EC 1.17.1.9). Catalysed by formate dehydrogenase major subunit: WQO_00165.
* Pyruvate => Phosphoenolpyruvate. ATP + Pyruvate + H2O <=> AMP + Phosphoenolpyruvate + Orthophosphate (R00199, EC 2.7.9.2). Catalysed by pyruvate, water dikinase: WQO_03545, WQO_33715.
* Formaldehyde => Formate. Formaldehyde + NAD+ + H2O <=> Formate + NADH + H+ (R00604, EC 1.2.1.46). Catalysed by glutathione-independent formaldehyde dehydrogenase: WQO_32825.
* S-(Hydroxymethyl)glutathione => S-Formylglutathione. S-(Hydroxymethyl)glutathione + NAD+ <=> S-Formylglutathione + NADH + H+ (R06983, EC 1.1.1.284). Catalysed by S-(hydroxymethyl)glutathione dehydrogenase / alcohol dehydrogenase: WQO_06325, WQO_09305.

Compounds on the reference map, across all species:
CO2; Pyruvate; Acetyl-CoA; Acetate; Oxaloacetate; Glycine; Glyoxylate; Formate; L-Serine; Formaldehyde; Phosphoenolpyruvate; L-Tyrosine; D-Fructose 6-phosphate; Tetrahydrofolate; Glycerone phosphate; D-Glyceraldehyde 3-phosphate; Methanol; 5,10-Methylenetetrahydrofolate; (S)-Malate; Hydroxypyruvate; Glycerone; 3-Phospho-D-glycerate; D-Ribulose 5-phosphate; Methylamine; Acetyl phosphate; D-Xylulose 5-phosphate; CO; D-Glycerate; 2-Oxoadipate; D-Fructose 1,6-bisphosphate; Tyramine; Dimethylamine; Trimethylamine; Sulfoacetaldehyde; 2-Phospho-D-glycerate; Methanofuran; Coenzyme F420; Formylmethanofuran; O-Phospho-L-serine; S-Formylglutathione; N-Methyl-L-glutamate; Reduced coenzyme F420; Trimethylamine N-oxide; 5,6,7,8-Tetrahydromethanopterin; 5-Formyl-5,6,7,8-tetrahydromethanopterin; Methane; 3-Phosphonooxypyruvate; Coenzyme M; 2-(Methylthio)ethanesulfonate; 5,10-Methenyltetrahydromethanopterin; L-Malyl-CoA; 5,10-Methylenetetrahydromethanopterin; 5-Methyl-5,6,7,8-tetrahydromethanopterin; Coenzyme B; 5-Amino-6-(1-D-ribitylamino)uracil; Coenzyme M 7-mercaptoheptanoylthreonine-phosphate heterodisulfide; 3-Sulfopyruvate; D-arabino-Hex-3-ulose 6-phosphate; (2R)-O-Phospho-3-sulfolactate; (2R)-3-Sulfolactate; S-(Hydroxymethyl)glutathione; (R)-(Homo)2-citrate; 2-Oxopimelate; 2-Oxosuberate; 7-Oxoheptanoic acid; 7-Mercaptoheptanoic acid; 7-Mercaptoheptanoylthreonine; (-)-threo-Iso(homo)2-citrate; (R)-(Homo)3-citrate; (-)-threo-Iso(homo)3-citrate; 5-Methyl-H4SPT; Tetrahydrosarcinapterin; Coenzyme F420-3; Coenzyme F420-1; Coenzyme F420-0; 7,8-Didemethyl-8-hydroxy-5-deazariboflavin; (2S)-Lactyl-2-diphospho-5'-guanosine; (2S)-2-Phospholactate; cis-(Homo)2-aconitate; cis-(Homo)3-aconitate; gamma-Glutamyltyramine; (5-Formylfuran-3-yl)methyl phosphate; [5-(Aminomethyl)furan-3-yl]methyl phosphate; [5-(Aminomethyl)furan-3-yl]methyl diphosphate; (4-{4-[2-(gamma-L-Glutamylamino)ethyl]phenoxymethyl}furan-2-yl)methanamine; 5-Amino-5-(4-hydroxybenzyl)-6-(D-ribitylimino)-5,6-dihydrouracil; Dehydro coenzyme F420-0; Enolpyruvoyl-2-diphospho-5'-guanosine

Modules complete in this genome:
* Serine biosynthesis, glycerate-3P => serine (M00020)

Related pathways:
* Glycolysis / Gluconeogenesis; Pentose phosphate pathway; Glycine, serine and threonine metabolism; Lysine biosynthesis; Glyoxylate and dicarboxylate metabolism; Other carbon fixation pathways; Riboflavin metabolism; Folate biosynthesis; Nitrogen metabolism; Sulfur metabolism
